UMP biosynthesis via salvage pathway in Halopseudomonas bauzanensis

Class: Pyrimidine metabolism. Proteins placed by automatic annotation (unreviewed entries).

Sub-pathway: UMP from uracil
Step 1 of 1: uracil phosphoribosyltransferase (EC 2.4.2.9). Genes: upp (SAMN04487855_0033, A0A031M7N8)
  UMP + diphosphate = 5-phospho-alpha-D-ribose 1-diphosphate + uracil [RHEA:13017]
